Pathway: Cysteine and methionine metabolism - Erysipelothrix amsterdamensis
KEGG pathway eams00270
Organism: Erysipelothrix amsterdamensis (Prokaryotes > Bacteria > other Bacillota > Erysipelothrix)
The steps and any description are KEGG's general ones. This genome's genes are matched to them by orthology.
Only part of this genome's gene assignments is listed here.
Class: Metabolism > Amino acid metabolism

Cysteine and methionine are sulfur-containing amino acids. Cysteine is synthesized from serine through different pathways in different organism groups. In bacteria and plants, cysteine is converted from serine (via acetylserine) by transfer of hydrogen sulfide. In animals, methionine-derived homocysteine is used as sulfur source and its condensation product with serine (cystathionine) is converted to cysteine. Cysteine is metabolized to pyruvate in multiple routes. Methionine is an essential amino acid, which animals cannot synthesize. In bacteria and plants, methionine is synthesized from aspartate. S-Adenosylmethionine (SAM), synthesized from methionine and ATP, is a methyl group donor in many important transfer reactions including DNA methylation for regulation of gene expression. SAM may also be used to regenerate methionine in the methionine salvage pathway.

## Reactions
- L-Methionine => S-Adenosyl-L-methionine. Orthophosphate + Diphosphate + S-Adenosyl-L-methionine <=> ATP + L-Methionine + H2O (R00177, EC 2.5.1.6). Catalysed by S-adenosylmethionine synthetase: metK (ERYAMS_00591).
- 5'-Methylthioadenosine => 5-Methylthio-D-ribose. 5'-Methylthioadenosine + H2O <=> Adenine + 5-Methylthio-D-ribose (R01401, EC 3.2.2.9). Catalysed by adenosylhomocysteine nucleosidase: mtnN (ERYAMS_00998).
- S-Adenosyl-L-homocysteine => S-Ribosyl-L-homocysteine. S-Adenosyl-L-homocysteine + H2O <=> S-Ribosyl-L-homocysteine + Adenine (R00194, EC 3.2.2.9). Catalysed by adenosylhomocysteine nucleosidase: mtnN.
